Path2Models BMID000000141763: alpha-Linolenic acid metabolism
Organism: Leishmania major strain Friedlin
4 reactions and 4 genes.
The model assigns no subsystems; reactions are grouped by the KEGG pathway of their KEGG reaction, so a group may be only a fragment of its pathway. Arrows are two-way because the pipeline did not curate directions.

1. R07899, EC 2.3.1.16
   CoA + OPC4-3-ketoacyl-CoA <=> acetyl-CoA(4-) + jasmonoyl-CoA  (intracellular)
   Genes: LMJF_23_0690 or LMJF_31_1630 or LMJF_31_1640
   KEGG R07899

2. R07895, EC 2.3.1.16
   CoA + OPC6-3-ketoacyl-CoA <=> acetyl-CoA(4-) + OPC4-CoA  (intracellular)
   Genes: LMJF_23_0690 or LMJF_31_1630 or LMJF_31_1640
   KEGG R07895

3. R07891, EC 2.3.1.16
   CoA + OPC8-3-ketoacyl-CoA <=> acetyl-CoA(4-) + OPC6-CoA  (intracellular)
   Genes: LMJF_23_0690 or LMJF_31_1630 or LMJF_31_1640
   KEGG R07891

4. R07861, EC 1.14.19.-
   2 H2O + stearidonate + an oxidized electron acceptor <=> AH2 + dioxygen + alpha-linolenate  (intracellular)
   Genes: MetaCyc_G3IU_8_MONOMER
   KEGG R07861